AGORA2 Neobacillus jeddahensis DSM 28281: Reactions with no subsystem
Organism: Neobacillus jeddahensis DSM 28281
2 reactions and 1 gene.

1. R08568 (ADHS)
   L-Aspartate 4-semialdehyde + 1-Deoxy-D-threo-hexo-2,5-diulose 6-phosphate ⇌ 2-Amino-3,7-dideoxy-D-threo-hept-6-ulosonic acid + Hydroxypyruvaldehyde phosphate  (cytoplasm)
   Genes: FY468_RS15685

2. bio1
   0.0071953 10-Formyltetrahydrofolate + 0.0071953 2-Demethylmenaquinone 8 + 0.0071953 5-Methyltetrahydrofolate + 0.0071953 acyl carrier protein + 0.0030956 Peptidoglycan polymer (n subunits) + 0.0071953 Adenosylcobalamin + 0.26756 L-alanine + 0.0071953 S-Adenosyl-L-methionine + 0.1934 L-arginine + 0.14833 L-asparagine + 0.14833 L-aspartate + 41.2914 ATP + 0.0071953 Biotin + 0.0071953 calcium(2+) + 0.0071953 Chloride + 0.025117 cardiolipin (tetraoctadecanoyl, n-C18:0) + 0.0071953 CoA + 0.0071953 Co2+ + 0.026124 CTP + 0.0071953 Cu2+ + 0.056954 L-cysteine + 0.016287 dATP + 0.010589 dCTP + 0.010589 dGTP + DNA replication + 0.016287 dTTP + 0.0071953 FAD + 0.0071953 Fe2+ + 0.0071953 Fe3+ + 0.0071953 FMN + 0.261 L-glutamine + 0.261 L-glutamate + 0.40933 Glycine + 0.0030956 glycerol teichoic acid (n=45), linked, unsubstituted + 0.0030956 glycerol teichoic acid (n=45), linked, D-ala substituted + 0.0030956 glycerol teichoic acid (n=45), linked, glucose substituted + 0.0071953 Reduced glutathione + 0.042403 GTP + 41.257 H+ + 0.081948 L-histidine + 0.27043 L-isoleucine + 0.0071953 potassium + 0.34746 L-leucine + 0.3237 L-lysine + 0.1135 L-methionine + 0.0071953 magnesium + 0.0071953 Mn2+ + 0.0071953 Menaquinone 8 + 0.0071953 NAD+ + 0.0071953 NADP+ + 0.025117 phosphatidylethanolamine (dioctadecanoyl, n-C18:0) + 0.025117 Phosphatidylglycerol (dioctadecanoyl, n-C18:0) + 0.17619 L-phenylalanine + 0.0071953 Protoheme + 0.16103 L-proline + Protein biosynthesis + 0.0071953 Putrescine + 0.0071953 Pyridoxal 5-phosphate + 0.0071953 Ubiquinone-8 + 0.0071953 Riboflavin + RNA transcription + 0.21675 L-serine + 0.0071953 Siroheme + 0.0071953 sulfate + 0.0071953 Spermidine + 0.0030956 Stearoyllipoteichoic acid (n=24), linked, unsubstituted + 0.0030956 Stearoyllipoteichoic acid (n=24), linked, N-acetyl-D-glucosamine + 0.0030956 Stearoyllipoteichoic acid (n=24), linked, D-alanine substituted + 0.0030956 Stearoyllipoteichoic acid (n=24), linked, glucose substituted + 0.0030956 minor teichoic acid (acetylgalactosamine glucose phosphate, n=30) + 0.0071953 5,6,7,8-Tetrahydrofolate + 0.0071953 Thiamine diphosphate + 0.18684 L-threonine + 0.054496 L-tryptophan + 0.11104 L-tyrosine + 0.0071953 UDP-N-acetyl-alpha-D-glucosamine(2-) + 0.0030956 Undecaprenyl diphosphate + 0.001806 UDP-D-glucuronate + 0.028225 UTP + 0.30772 L-valine + 0.0071953 Zinc → 0.012382 Peptidoglycan polymer (n-1 subunits) + 41.257 ADP + 0.0071953 apoprotein + Produced biomass + 0.0071953 Cobinamide + 0.0071953 5,6-Dimethylbenzimidazole + 45.354 H2O + 41.2498 phosphate + 0.1849 Diphosphate  (cytoplasm)